Tmem170b
Organism: Mus musculus (translated from human by orthology)
Evidence: text mining, prediction, high-throughput screens or automatic expansion of pathway diagrams; not curated as such by hand
Identifier: P86050
Protein name: Transmembrane protein 170B

Text-mined or predicted regulation:
Transcription factors without a cited paper, each regulates transcription of Tmem170b: Cebpa, Ctcf, E2f4, Egr1, Ets1, Foxa1, Gata2, Gata3, Hnf4a, Stat1, Tfap2c [PAZAR, DoRothEA confidence D]; Mitf [ARACNe-GTEx, PAZAR, DoRothEA confidence D]